L-tyrosine biosynthesis in Rheinheimera mesophila

Class: Amino-acid biosynthesis. Proteins placed by automatic annotation (unreviewed entries).

Other members. Genes: EIK76_05880 (A0A3P3QSS4)
